Protein lipoylation via endogenous pathway in Mycobacterium vicinigordonae

Class: Protein modification. Proteins placed by automatic annotation (unreviewed entries).

Sub-pathway: protein N(6)-(lipoyl)lysine from octanoyl-[acyl-carrier-protein]
Step 1 of 2: lipoyl(octanoyl) transferase (EC 2.3.1.181). Genes: lipB (H0P51_17120, A0A7D6E548)
  octanoyl-[ACP] + L-lysyl-[protein] = N(6)-octanoyl-L-lysyl-[protein] + holo-[ACP] + H(+) [RHEA:17665]
Step 2 of 2: lipoyl synthase (EC 2.8.1.8). Genes: lipA (H0P51_17125, A0A7D6E0J5)
  [[Fe-S] cluster scaffold protein carrying a second [4Fe-4S](2+) cluster] + N(6)-octanoyl-L-lysyl-[protein] + 2 oxidized [2Fe-2S]-[ferredoxin] + 2 S-adenosyl-L-methionine + 4 H(+) = [[Fe-S] cluster scaffold protein] + N(6)-[(R)-dihydrolipoyl]-L-lysyl-[protein] + 4 Fe(3+) + 2 hydrogen sulfide + 2 5'-deoxyadenosine + 2 L-methionine + 2 reduced [2Fe-2S]-[ferredoxin] [RHEA:16585]
